A KEGG organism pathway
Organism: Staphylococcus felis (Prokaryotes > Bacteria > Bacilli > Staphylococcus)
Derived from the reference map by orthology, which does not show that the pathway is active here.
Only part of this genome's gene assignments is listed here.

[Genes]
* groL (C7J90_11685): chaperonin GroEL [K04077; EC 5.6.1.7]

Name of this pathway: Integrated stress response (ISR) signaling pathway - Staphylococcus felis
KEGG pathway sfq04156
Class: Cellular Processes > Cell growth and death
